Gluconeogenesis in Sphingomonas aurantiaca

Class: Carbohydrate biosynthesis. Proteins placed by automatic annotation (unreviewed entries).

Member: glucose-6-phosphate isomerase (EC 5.3.1.9). Genes: pgi (C8J26_2096, A0A2T5GM21)
  alpha-D-glucose 6-phosphate = beta-D-fructose 6-phosphate [RHEA:11816]
Member: triose-phosphate isomerase (EC 5.3.1.1). Genes: tpiA (C8J26_1766, A0A2T5GQ31)
  D-glyceraldehyde 3-phosphate = dihydroxyacetone phosphate [RHEA:18585]
Member: phosphoenolpyruvate carboxykinase (ATP) (EC 4.1.1.49). Genes: pckA (C8J26_3302, A0A2T5GI55)
  oxaloacetate + ATP = phosphoenolpyruvate + ADP + CO2 [RHEA:18617]
